EMBL GEMs Lysobacter arseniciresistens ZS79: Methionine Metabolism
Organism: Lysobacter arseniciresistens ZS79
14 reactions and 10 genes.
The model file names no subsystems; reactions are grouped by the subsystem or pathway that their identifiers have in BiGG, VMH, KEGG or MetaCyc, so a group may be only a fragment of its pathway.

- S-Adenosyl-L-homocysteine + H2O <-> Adenosine + L-Homocysteine in the cytosol. Adenosylhomocysteinase (EC 3.3.1.1), encoded by WP_036207545.1.
- L-Homocysteine + L-Serine -> L-Cystathionine + H2O in the cytosol. Cystathionine beta synthase (EC 4.2.1.22), encoded by WP_036211545.1.
- L-Cystathionine + H2O -> 2-Oxobutanoate + L-Cysteine + Ammonium in the cytosol. Cystathionine g lyase (EC 4.4.1.1), encoded by WP_036211542.1.
- L-Cysteine + O-Succinyl-L-homoserine -> L-Cystathionine + H+ + Succinate in the cytosol. O-succinylhomoserine lyase (L-cysteine) (EC 2.5.1.48), encoded by WP_036207638.1.
- 5-Methyltetrahydrofolate + L-Homocysteine -> H+ + L-Methionine + 5,6,7,8-Tetrahydrofolate in the cytosol. Methionine synthase (EC 2.1.1.13), encoded by WP_036208140.1.
- ATP + H2O + L-Methionine -> S-Adenosyl-L-methionine + Phosphate + Diphosphate in the cytosol. Methionine adenosyltransferase (EC 2.5.1.6), encoded by WP_036207560.1.
- Hydrogen peroxide + L-Methionine -> H2O + L-Methionine Sulfoxide in the cytosol. Methionine oxidation (spontaneous), spontaneous (no gene).
- L-Methionine Sulfoxide + Reduced thioredoxin -> H2O + L-Methionine + Oxidized thioredoxin in the cytosol. L-methionine-S-oxide reductase (EC 1.8.4.14), encoded by WP_036212320.1 or WP_036212323.1.
- Hydrogen peroxide + L-Methionine -> H2O + L-methionine-R-sulfoxide in the cytosol. Methionine oxidation 2 (spontaneous), spontaneous (no gene).
- L-methionine-R-sulfoxide + Reduced thioredoxin -> H2O + L-Methionine + Oxidized thioredoxin in the cytosol. L-methionine-R-sulfoxide reductase (EC 1.8.4.14), encoded by WP_036212320.1.
- 5-Methyltetrahydrofolate + L-Homocysteine -> L-Methionine + 5,6,7,8-Tetrahydrofolate in the cytosol. METS (EC 2.1.1.13), encoded by WP_036208140.1.
- Acetyl-CoA + L-Homoserine <-> CoA + O Acetyl L homoserine in the cytosol. Homoserine O trans acetylase (EC 2.3.1.31), encoded by WP_036208025.1 or WP_052101162.1.
- Hydrogen sulfide + O Acetyl L homoserine -> Acetate + H+ + L-Homocysteine in the cytosol. O acetylhomoserine  thiol  lyase (EC 2.5.1.49), no gene assigned.
- L-Homoserine + Succinyl-CoA -> CoA + O-Succinyl-L-homoserine in the cytosol. Homoserine O-succinyltransferase (EC 2.3.1.46), no gene assigned.